Pathway: Cationic antimicrobial peptide (CAMP) resistance - Candidatus Thioglobus autotrophicus
KEGG pathway tho01503
Organism: Candidatus Thioglobus autotrophicus (Prokaryotes > Bacteria > other Gammaproteobacteria > Thioglobus)
Genes are placed on KEGG's reference pathway by orthology. The organism may not use every step.
Class: Human Diseases > Drug resistance: antimicrobial

## Interactions and regulation (reference wiring, genes placed by orthology)
* Key: -> activation, -| inhibition, => induced expression, =| repressed expression, --- binding, -+- dissociation, ..> indirect effect, -/- lost interaction, ... state change.
* SP60_07885 [lpxA] -> KDO2-lipid A

## Genes
* SP60_01800: cell wall hydrolase [K01448; EC 3.5.1.28]
* SP60_03070: DSBA oxidoreductase [K03673; EC 1.8.4.15]
* SP60_01490: peptidylprolyl isomerase [K03767; EC 5.2.1.8]
* SP60_07620: hypothetical protein [K12340]
* SP60_07885: UDP-N-acetylglucosamine acyltransferase [K00677; EC 2.3.1.129]
